UDP-N-acetyl-alpha-D-glucosamine biosynthesis in Mycobacterium lepromatosis

Class: Nucleotide-sugar biosynthesis. Proteins placed by automatic annotation (unreviewed entries).

Sub-pathway: UDP-N-acetyl-alpha-D-glucosamine from N-acetyl-alpha-D-glucosamine 1-phosphate
Step 1 of 1: UDP-N-acetylglucosamine diphosphorylase (EC 2.7.7.23); glucosamine-1-phosphate N-acetyltransferase (EC 2.3.1.157). Genes: glmU (MLPM_0249, A0A0F4ES33)
  N-acetyl-alpha-D-glucosamine 1-phosphate + UTP + H(+) = UDP-N-acetyl-alpha-D-glucosamine + diphosphate [RHEA:13509]
  alpha-D-glucosamine 1-phosphate + acetyl-CoA = N-acetyl-alpha-D-glucosamine 1-phosphate + CoA + H(+) [RHEA:13725]
